Protein translocation > chloroplast > thylakoid membrane SRP insertion system > TIC-to-SRP handover factor (LTD)
Prasinoderma coloniale, MapMan bin assignment (PLAZA 5.0)

Identifier: 23.1.7.1
Parent bin: Protein translocation > chloroplast > thylakoid membrane SRP insertion system

Genes assigned to this bin (1):
- PRCOL_00000858
